4-aminobutanoate degradation in Sinocyclocheilus rhinocerous

Class: Amino-acid degradation. Proteins placed by automatic annotation (unreviewed entries).

Member: succinate-semialdehyde dehydrogenase (NAD(+)) (EC 1.2.1.24); succinate-semialdehyde dehydrogenase [NAD(P)(+)] (EC 1.2.1.16). Genes: LOC107755744 (A0A673I4R0), LOC107705391 (A0A673LER7)
  succinate semialdehyde + NAD(+) + H2O = succinate + NADH + 2 H(+) [RHEA:13217]
